Gap junction trafficking

Organism: Xenopus tropicalis
Source: Reactome R-XTR-190828

Inferred computationally, by protein orthology, from the curated human pathway; names of forms and residue numbers follow that pathway's proteins.

References, PMID: 16761954, 15033576, 8522583

Parent pathway: Gap junction trafficking and regulation
Child pathways:
- Gap junction assembly (followed by: Gap junction degradation)
- Gap junction degradation

Genes (sub-pathways included) (22): LOC101734565, ap2m1, clta, cltb, cltc, dab2, gja1, gja10, gja3, gja4, gja5, gja9, gjb1, gjb2, gjb3, gjb4, gjb7, gjc1, gjc2, gjd2, gjd3, gjd4